Pathway: Diabetic cardiomyopathy - Trichechus manatus latirostris (Florida manatee)
KEGG pathway tmu05415
Organism: Trichechus manatus latirostris (Florida manatee) (Eukaryotes > Animals > Mammals > other Eutheria)
The steps and any description are KEGG's general ones. This genome's genes are matched to them by orthology.
Class: Human Diseases > Cardiovascular disease

## Interactions and regulation (reference wiring, genes placed by orthology)
UDP-N-acetyl-alpha-D-glucosamine activates CAMK2B group (CAMK2B, CAMK2D, CAMK2A, CAMK2G), TNNI3 and PLN.
UDP-N-acetyl-alpha-D-glucosamine inhibits SP1.
CAMK2B group activates RYR2.
SP1 indirectly activates ATP2A3/ATP2A2/ATP2A1.
PRKCB indirectly activates NFKB1/RELA.
NFKB1/RELA induces expression of MMP2/MMP9, COL1A2/COL1A1/101359491 [COL3A] and TGFB1/TGFB2/TGFB3.
NFKB1/RELA indirectly activates AGT, REN and 101353027 [CMA1].
[Protein]-N(epsilon)-(carboxymethyl)lysine/[Protein]-N(epsilon)-(carboxyethyl)lysine/[Protein]-pyrraline indirectly activates NFKB1/RELA.
[Protein]-N(epsilon)-(carboxymethyl)lysine/[Protein]-N(epsilon)-(carboxyethyl)lysine/[Protein]-pyrraline activates AGER.
AGER indirectly activates MAPK11 group (MAPK11, MAPK12, MAPK14, MAPK13), the complex of CYBB + 101355438 [CYBA] + NCF1 + NCF2 + RAC1/RAC2 + NCF4, NFKB1/RELA and MAPK8/MAPK10/MAPK9.
REN activates Angiotensin I.
Hydrogen peroxide/Superoxide indirectly activates NFKB1/RELA.
101353027 [CMA1] activates Angiotensin II.
AGTR1 indirectly activates the complex of CYBB + 101355438 [CYBA] + NCF1 + NCF2 + RAC1/RAC2 + NCF4.
Fatty acid activates PPARA.
PPARA induces expression of CPT1B, PDK4 and CD36.
INS activates INSR.
INSR activates IRS1 by phosphorylation.
IRS1 has lost its interaction with PIK3CA group (PIK3CA, PIK3CB, PIK3CD, PIK3R2, PIK3R1, PIK3R3).
PIK3CA group has lost its interaction with Phosphatidylinositol-3,4,5-trisphosphate.
Phosphatidylinositol-3,4,5-trisphosphate activates AKT3/AKT2/AKT1.
AKT3/AKT2/AKT1 indirectly activates MTOR.
AKT3/AKT2/AKT1 activates TBC1D4 by phosphorylation.
AKT3/AKT2/AKT1 has lost its interaction with GSK3B.
GSK3B inhibits GYS1/GYS2 by phosphorylation.
GYS1/GYS2 activates Starch.
PTEN inhibits Phosphatidylinositol-3,4,5-trisphosphate by dephosphorylation.
N-Acylsphingosine activates PRKCA/PRKCD, PTPA, PPP1CA/PPP1CB/PPP1CC, CTSD and PRKCZ.
PRKCA/PRKCD inhibits IRS1 by phosphorylation.
PDK4 inhibits PDHA2/PDHA1/PDHB.
Hydrogen peroxide activates VDAC1 group (VDAC1, VDAC2, VDAC3, SLC25A5, SLC25A31, SLC25A6, SLC25A4, PPIF).
Hydrogen peroxide/Superoxide indirectly activates PRKCA/PRKCB/PRKCG.
PRKCA/PRKCB/PRKCG indirectly inhibits NOS3.
NOS3 activates Nitric oxide.
UDP-N-acetyl-alpha-D-glucosamine inhibits NOS3.
PARP1 inhibits GAPDH.
TGFB1/TGFB2/TGFB3 activates TGFBR1/TGFBR2.
TGFBR1/TGFBR2 activates SMAD2/SMAD3.
SMAD2/SMAD3 induces expression of TGFB1/TGFB2/TGFB3, COL1A2/COL1A1/101359491 [COL3A] and MMP2/MMP9.
101341729 [ACE]/101341987 [ACE]/101357365 [ACE] activates Angiotensin II.
Angiotensin II activates AGTR1.
AGTR1 indirectly activates PLCB3 group (PLCB3, PLCB2, PLCB1, PLCB4).
D-Glucose indirectly activates PRKCB.
PRKCB indirectly activates TGFB1/TGFB2/TGFB3, COL1A2/COL1A1/101359491 [COL3A] and MMP2/MMP9.
Diacylglycerol activates PLCB3 group and PRKCB.
D-Glucose indirectly inhibits G6PD.
G6PD has lost its interaction with NADPH.
GSR has lost its interaction with Glutathione.

## Genes
G6PD (101347321): glucose-6-phosphate 1-dehydrogenase [K00036; EC 1.1.1.49, 1.1.1.363]
GAPDH (101350847): glyceraldehyde-3-phosphate dehydrogenase [K00134; EC 1.2.1.12]
PDHA2 (101343462): pyruvate dehydrogenase E1 component subunit alpha, testis-specific form, mitochondrial isoform X1 [K00161; EC 1.2.4.1]
PDHA1 (101351614): pyruvate dehydrogenase E1 component subunit alpha, somatic form, mitochondrial [K00161; EC 1.2.4.1]
PDHB (101341695): pyruvate dehydrogenase E1 component subunit beta, mitochondrial isoform X1 [K00162; EC 1.2.4.1]
SDHA (101357812): succinate dehydrogenase [ubiquinone] flavoprotein subunit, mitochondrial isoform X2 [K00234; EC 1.3.5.1]
SDHB (101353562): succinate dehydrogenase [ubiquinone] iron-sulfur subunit, mitochondrial [K00235; EC 1.3.5.1]
SDHC (101346550): succinate dehydrogenase cytochrome b560 subunit, mitochondrial [K00236]
SDHD (101348027): succinate dehydrogenase [ubiquinone] cytochrome b small subunit, mitochondrial isoform X1 [K00237]
GSR (101344733): glutathione reductase (NADPH) [K00383; EC 1.8.1.7]
101349349: cytochrome b-c1 complex subunit Rieske, mitochondrial [K00411; EC 7.1.1.8]
101359231: cytochrome c1, heme protein, mitochondrial [K00413]
101350351: cytochrome b-c1 complex subunit 1, mitochondrial [K00414]
101350954: cytochrome b-c1 complex subunit 2, mitochondrial [K00415]
101349519: cytochrome b-c1 complex subunit 6, mitochondrial isoform X1 [K00416]
101359862: cytochrome b-c1 complex subunit 7 [K00417]
101353511: cytochrome b-c1 complex subunit 8 [K00418]
101358587: cytochrome b-c1 complex subunit 9 [K00419]
101352977: cytochrome b-c1 complex subunit 10 [K00420]
GYS1 (101355539): glycogen [starch] synthase, muscle isoform X1 [K00693; EC 2.4.1.11]
GYS2 (101357774): glycogen [starch] synthase, liver [K00693; EC 2.4.1.11]
PDK4 (101360007): pyruvate dehydrogenase kinase, isozyme 4 [K00898; EC 2.7.11.2]
PIK3CA (101346849): phosphatidylinositol 4,5-bisphosphate 3-kinase catalytic subunit alpha isoform isoform X1 [K00922; EC 2.7.1.153]
PIK3CB (101358678): phosphatidylinositol 4,5-bisphosphate 3-kinase catalytic subunit beta isoform isoform X1 [K00922; EC 2.7.1.153]
PIK3CD (101359658): phosphatidylinositol 4,5-bisphosphate 3-kinase catalytic subunit delta isoform isoform X2 [K00922; EC 2.7.1.153]
PTEN (101355243): phosphatidylinositol-3,4,5-trisphosphate 3-phosphatase and dual-specificity protein phosphatase PTEN [K01110; EC 3.1.3.16, 3.1.3.48, 3.1.3.67]
101341729: angiotensin-converting enzyme-like protein Ace3 [K01283; EC 3.4.15.1]
101341987: angiotensin-converting enzyme-like [K01283; EC 3.4.15.1]
101357365: angiotensin-converting enzyme-like isoform X1 [K01283; EC 3.4.15.1]
101353027: chymase [K01329; EC 3.4.21.39]
CTSD (101346448): cathepsin D [K01379; EC 3.4.23.5]
REN (101361683): renin [K01380; EC 3.4.23.15]
MMP2 (101358817): matrix metalloproteinase-2 (gelatinase A) [K01398; EC 3.4.24.24]
MMP9 (101347888): matrix metalloproteinase-9 (gelatinase B) [K01403; EC 3.4.24.35]
ATP5PB (101353320): ATP synthase F(0) complex subunit B1, mitochondrial [K02127]
ATP5MC2 (101356865): ATP synthase F(0) complex subunit C2, mitochondrial [K02128]
ATP5MC3 (101359449): ATP synthase F(0) complex subunit C3, mitochondrial [K02128]
ATP5MC1 (101361354): ATP synthase F(0) complex subunit C1, mitochondrial isoform X2 [K02128]
ATP5PF (101359345): ATP synthase-coupling factor 6, mitochondrial [K02131]
ATP5F1A (101357898): ATP synthase subunit alpha, mitochondrial [K02132]
ATP5F1B (101346922): ATP synthase subunit beta, mitochondrial [K02133; EC 7.1.2.2]
ATP5F1D (101354265): ATP synthase subunit delta, mitochondrial [K02134]
ATP5F1E (111822811): ATP synthase subunit epsilon, mitochondrial [K02135]
ATP5F1C (101354520): ATP synthase subunit gamma, mitochondrial isoform X1 [K02136]
ATP5PO (101340662): ATP synthase subunit O, mitochondrial isoform X2 [K02137]
ATP5PD (101355087): ATP synthase subunit d, mitochondrial [K02138]
101346963: cytochrome c oxidase subunit 4 isoform 2, mitochondrial [K02263]
101351241: cytochrome c oxidase subunit 4 isoform 1, mitochondrial [K02263]
101357118: cytochrome c oxidase subunit 5A, mitochondrial [K02264]
101343047: cytochrome c oxidase subunit 5B, mitochondrial [K02265]
101358698: cytochrome c oxidase subunit 6A2, mitochondrial [K02266]
101358762: cytochrome c oxidase subunit 6A1, mitochondrial [K02266]
101349067: cytochrome c oxidase subunit 6B1 [K02267]
101357728: cytochrome c oxidase subunit 6B2 [K02267]
101354643: cytochrome c oxidase subunit 6C [K02268]
101346028: cytochrome c oxidase subunit 7A2, mitochondrial [K02270]
COX7A2L (101355564): cytochrome c oxidase subunit 7A-related protein, mitochondrial [K02270]
101347679: cytochrome c oxidase subunit 7B, mitochondrial [K02271]
101353725: cytochrome c oxidase subunit 7B2, mitochondrial [K02271]
101355622: cytochrome c oxidase subunit 7B2, mitochondrial-like [K02271]
111821449: cytochrome c oxidase subunit 7B, mitochondrial-like [K02271]
101345533: cytochrome c oxidase subunit 7C, mitochondrial [K02272]
111821885: cytochrome c oxidase subunit 8A, mitochondrial [K02273]
NFKB1 (101351866): nuclear factor NF-kappa-B p105 subunit isoform X1 [K02580]
PIK3R2 (101343804): phosphatidylinositol 3-kinase regulatory subunit beta [K02649]
PIK3R1 (101347746): phosphatidylinositol 3-kinase regulatory subunit alpha isoform X1 [K02649]
PIK3R3 (101351035): phosphatidylinositol 3-kinase regulatory subunit gamma [K02649]
PRKCA (101348250): protein kinase C alpha type isoform X2 [K02677; EC 2.7.11.13]
GSK3B (101349186): glycogen synthase kinase 3 beta [K03083; EC 2.7.11.26]
NDUFS1 (101354085): NADH-ubiquinone oxidoreductase 75 kDa subunit, mitochondrial isoform X1 [K03934; EC 7.1.1.2]
NDUFS2 (101348326): NADH dehydrogenase [ubiquinone] iron-sulfur protein 2, mitochondrial [K03935; EC 7.1.1.2]
NDUFS3 (101355560): NADH dehydrogenase [ubiquinone] iron-sulfur protein 3, mitochondrial [K03936; EC 7.1.1.2]
NDUFS4 (101349133): NADH dehydrogenase [ubiquinone] iron-sulfur protein 4, mitochondrial [K03937]
NDUFS5 (101357778): NADH dehydrogenase [ubiquinone] iron-sulfur protein 5 [K03938]
NDUFS6 (101340730): NADH dehydrogenase [ubiquinone] iron-sulfur protein 6, mitochondrial [K03939]
NDUFS7 (101347171): NADH dehydrogenase [ubiquinone] iron-sulfur protein 7, mitochondrial [K03940; EC 7.1.1.2]
NDUFS8 (101341003): NADH dehydrogenase [ubiquinone] iron-sulfur protein 8, mitochondrial [K03941; EC 7.1.1.2]
NDUFV1 (101342189): NADH dehydrogenase [ubiquinone] flavoprotein 1, mitochondrial isoform X1 [K03942; EC 7.1.1.2]
NDUFV2 (101344328): NADH dehydrogenase [ubiquinone] flavoprotein 2, mitochondrial isoform X2 [K03943; EC 7.1.1.2]
NDUFV3 (101352739): NADH dehydrogenase [ubiquinone] flavoprotein 3, mitochondrial isoform X2 [K03944]
NDUFA1 (111821167): NADH dehydrogenase [ubiquinone] 1 alpha subcomplex subunit 1 [K03945]
111821539: NADH dehydrogenase [ubiquinone] 1 alpha subcomplex subunit 1-like [K03945]
NDUFA2 (101347434): NADH dehydrogenase [ubiquinone] 1 alpha subcomplex subunit 2 [K03946]
NDUFA3 (101356399): NADH dehydrogenase [ubiquinone] 1 alpha subcomplex subunit 3 [K03947]
COXFA4L2 (101341663): NADH dehydrogenase [ubiquinone] 1 alpha subcomplex subunit 4-like 2 [K03948]
COXFA4 (101356177): cytochrome c oxidase subunit NDUFA4 [K03948]
NDUFA5 (101362071): NADH dehydrogenase [ubiquinone] 1 alpha subcomplex subunit 5 [K03949]
NDUFA7 (101342417): NADH dehydrogenase [ubiquinone] 1 alpha subcomplex subunit 7 [K03951]
NDUFA8 (101351585): NADH dehydrogenase [ubiquinone] 1 alpha subcomplex subunit 8 [K03952]
NDUFA9 (101352289): NADH dehydrogenase [ubiquinone] 1 alpha subcomplex subunit 9, mitochondrial [K03953]
NDUFA10 (101347207): NADH dehydrogenase [ubiquinone] 1 alpha subcomplex subunit 10, mitochondrial [K03954]
NDUFAB1 (101355425): acyl carrier protein, mitochondrial [K03955]
NDUFA11 (101353746): NADH dehydrogenase [ubiquinone] 1 alpha subcomplex subunit 11 [K03956]
NDUFB1 (101361940): NADH dehydrogenase [ubiquinone] 1 beta subcomplex subunit 1 [K03957]
NDUFB2 (101345814): NADH dehydrogenase [ubiquinone] 1 beta subcomplex subunit 2, mitochondrial [K03958]
NDUFB3 (101343512): NADH dehydrogenase [ubiquinone] 1 beta subcomplex subunit 3 [K03959]
NDUFB4 (101348161): NADH dehydrogenase [ubiquinone] 1 beta subcomplex subunit 4 [K03960]
NDUFB5 (101347019): NADH dehydrogenase [ubiquinone] 1 beta subcomplex subunit 5, mitochondrial [K03961]
NDUFB6 (101361585): NADH dehydrogenase [ubiquinone] 1 beta subcomplex subunit 6 [K03962]
NDUFB7 (101350430): NADH dehydrogenase [ubiquinone] 1 beta subcomplex subunit 7 [K03963]
NDUFB8 (101342802): NADH dehydrogenase [ubiquinone] 1 beta subcomplex subunit 8, mitochondrial [K03964]
NDUFB9 (101348157): NADH dehydrogenase [ubiquinone] 1 beta subcomplex subunit 9 [K03965]
NDUFB10 (101356612): NADH dehydrogenase [ubiquinone] 1 beta subcomplex subunit 10 [K03966]
NDUFC1 (101346167): NADH dehydrogenase [ubiquinone] 1 subunit C1, mitochondrial [K03967]
NDUFC2 (101345302): NADH dehydrogenase [ubiquinone] 1 subunit C2 [K03968]
AGTR1 (101346145): type-1 angiotensin II receptor [K04166]
TGFBR2 (101354258): TGF-beta receptor type-2 [K04388; EC 2.7.11.30]
RAC1 (101356054): ras-related C3 botulinum toxin substrate 1 [K04392]
MAPK8 (101343546): mitogen-activated protein kinase 8/9/10 (c-Jun N-terminal kinase) [K04440; EC 2.7.11.24]
MAPK10 (101351734): mitogen-activated protein kinase 8/9/10 (c-Jun N-terminal kinase) [K04440; EC 2.7.11.24]
MAPK9 (101351967): mitogen-activated protein kinase 8/9/10 (c-Jun N-terminal kinase) [K04440; EC 2.7.11.24]
MAPK11 (101347350): p38 MAP kinase [K04441; EC 2.7.11.24]
MAPK12 (101352466): p38 MAP kinase [K04441; EC 2.7.11.24]
MAPK14 (101361614): p38 MAP kinase [K04441; EC 2.7.11.24]
MAPK13 (101361872): p38 MAP kinase [K04441; EC 2.7.11.24]
AKT3 (101350197): RAC serine/threonine-protein kinase [K04456; EC 2.7.11.1]
AKT2 (101356099): RAC serine/threonine-protein kinase [K04456; EC 2.7.11.1]
AKT1 (101360493): RAC serine/threonine-protein kinase [K04456; EC 2.7.11.1]
SMAD2 (101348656): mothers against decapentaplegic homolog 2 isoform X1 [K04500]
CAMK2B (101353082): calcium/calmodulin-dependent protein kinase (CaM kinase) II [K04515; EC 2.7.11.17]
CAMK2D (101353435): calcium/calmodulin-dependent protein kinase (CaM kinase) II [K04515; EC 2.7.11.17]
CAMK2A (101359224): calcium/calmodulin-dependent protein kinase (CaM kinase) II [K04515; EC 2.7.11.17]
CAMK2G (101361961): calcium/calmodulin-dependent protein kinase (CaM kinase) II [K04515; EC 2.7.11.17]
INS (101346705): insulin [K04526]
INSR (101360415): insulin receptor [K04527; EC 2.7.10.1]
TGFBR1 (101359953): TGF-beta receptor type-1 [K04674; EC 2.7.11.30]
SP1 (101349790): transcription factor Sp1 [K04684]
RELA (101361706): transcription factor p65 [K04735]
RYR2 (101346209): ryanodine receptor 2 [K04962]
PLN (101347442): cardiac phospholamban [K05852]
ATP2A3 (101353652): sarcoplasmic/endoplasmic reticulum calcium ATPase 3 isoform X2 [K05853; EC 7.2.2.10]
ATP2A2 (101354431): sarcoplasmic/endoplasmic reticulum calcium ATPase 2 [K05853; EC 7.2.2.10]
ATP2A1 (101358002): sarcoplasmic/endoplasmic reticulum calcium ATPase 1 isoform X1 [K05853; EC 7.2.2.10]
PLCB3 (101344242): 1-phosphatidylinositol 4,5-bisphosphate phosphodiesterase beta-3 [K05858; EC 3.1.4.11]
PLCB2 (101349967): 1-phosphatidylinositol 4,5-bisphosphate phosphodiesterase beta-2 isoform X1 [K05858; EC 3.1.4.11]
PLCB1 (101352296): 1-phosphatidylinositol 4,5-bisphosphate phosphodiesterase beta-1 isoform X1 [K05858; EC 3.1.4.11]
PLCB4 (101361375): 1-phosphatidylinositol 4,5-bisphosphate phosphodiesterase beta-4 [K05858; EC 3.1.4.11]
VDAC1 (101351096): voltage-dependent anion-selective channel protein 1 [K05862]
SLC25A5 (101341492): ADP/ATP translocase 2 [K05863]
SLC25A31 (101350620): ADP/ATP translocase 4 [K05863]
SLC25A6 (101351885): ADP/ATP translocase 3 [K05863]
SLC25A4 (101354695): ADP/ATP translocase 1 [K05863]
PRKCD (101355651): novel protein kinase C delta type [K06068; EC 2.7.11.13]
COL1A2 (101341020): collagen alpha-2(I) chain isoform X2 [K06236]
COL1A1 (101354262): collagen alpha-1(I) chain [K06236]
CD36 (101343794): platelet glycoprotein 4 [K06259]
PPP1CA (101344889): serine/threonine-protein phosphatase PP1-alpha catalytic subunit isoform X1 [K06269; EC 3.1.3.16]
PPP1CB (101345455): serine/threonine-protein phosphatase PP1-beta catalytic subunit [K06269; EC 3.1.3.16]
PPP1CC (101346316): serine/threonine-protein phosphatase PP1-gamma catalytic subunit [K06269; EC 3.1.3.16]
SLC2A4 (101358486): solute carrier family 2, facilitated glucose transporter member 4 isoform X1 [K07191]
MTOR (101343808): serine/threonine-protein kinase mTOR [K07203; EC 2.7.11.1]
PPARA (101349207): peroxisome proliferator-activated receptor alpha [K07294]
SLC2A1 (101346113): solute carrier family 2, facilitated glucose transporter member 1 [K07299]
RAC2 (101355428): Ras-related C3 botulinum toxin substrate 2 [K07860]
101355438: cytochrome b-245 light chain isoform X1 [K08009]
NCF2 (101356954): neutrophil cytosol factor 2 [K08010]
NCF1 (101343104): neutrophil cytosol factor 1 isoform X1 [K08011]
NCF4 (101342831): neutrophil cytosol factor 4 [K08012]
CPT2 (101355326): carnitine O-palmitoyltransferase 2, mitochondrial [K08766; EC 2.3.1.21]
PPIF (101361632): peptidyl-prolyl cis-trans isomerase F, mitochondrial [K09565; EC 5.2.1.8]
AGT (101351576): angiotensinogen [K09821]
NDUFB11 (101355955): NADH dehydrogenase [ubiquinone] 1 beta subcomplex subunit 11, mitochondrial [K11351]
NDUFA12 (101343020): NADH dehydrogenase [ubiquinone] 1 alpha subcomplex subunit 12 isoform X1 [K11352]
NDUFA13 (111822042): LOW QUALITY PROTEIN: NADH dehydrogenase [ubiquinone] 1 alpha subcomplex subunit 13 [K11353]
TNNI3 (101356235): troponin I, cardiac muscle isoform X1 [K12044]
NOS3 (101356953): nitric oxide synthase, endothelial isoform X1 [K13242; EC 1.14.13.39]
TGFB1 (101342543): transforming growth factor beta-1 isoform X2 [K13375]
TGFB2 (101347669): transforming growth factor beta-2 isoform X1 [K13376]
TGFB3 (101358028): transforming growth factor beta-3 [K13377]
VDAC2 (101346677): voltage-dependent anion-selective channel protein 2 [K15040]
VDAC3 (101351954): voltage-dependent anion-selective channel protein 3 isoform X1 [K15041]
IRS1 (101356151): insulin receptor substrate 1 [K16172]
PTPA (101360059): serine/threonine-protein phosphatase 2A activator [K17605]
TBC1D4 (101357612): TBC1 domain family member 4 isoform X2 [K17902]
PRKCZ (101350086): protein kinase C zeta type isoform X1 [K18952; EC 2.7.11.13]
CPT1B (101354017): carnitine O-palmitoyltransferase 1, muscle isoform isoform X1 [K19523; EC 2.3.1.21]
PRKCB (101356454): classical protein kinase C beta type [K19662; EC 2.7.11.13]
PRKCG (101351254): classical protein kinase C gamma type [K19663; EC 2.7.11.13]
101359491: collagen alpha-1(III) chain [K19720]
AGER (101354153): advanced glycosylation end product-specific receptor isoform X1 [K19722]
CYBB (101344219): cytochrome b-245 heavy chain isoform X1 [K21421; EC 1.-.-.-]
MPC1 (101340869): mitochondrial pyruvate carrier 1 isoform X1 [K22138]
MPC1L (101353053): mitochondrial pyruvate carrier 1-like protein [K22138]
105756740: mitochondrial pyruvate carrier-like protein [K22138]
MPC2 (101356660): mitochondrial pyruvate carrier 2 [K22139]
SMAD3 (101344857): mothers against decapentaplegic homolog 3 [K23605]
PARP1 (101357711): poly [ADP-ribose] polymerase 1 [K24070; EC 2.4.2.30]
